Organism: Mus musculus (translated from human by orthology)
Evidence: text mining, prediction, high-throughput screens or automatic expansion of pathway diagrams; not curated as such by hand

Text-mined or predicted regulation:
- Erf induces transcription of [this gene product] [ExTRI; PMID 24157210]
- Gata2 (Endothelial transcription factor GATA-2) regulates transcription of [this gene product] [PAZAR, DoRothEA confidence D; PMID 21808000]
- Transcription factors without a cited paper, each regulates transcription of [this gene product]: Cebpa, Ctcf, Esr1, Foxa1, Gata3, Mitf, Sox2, Stat1, Tfap2c [PAZAR, DoRothEA confidence D]; Egr1 [JASPAR, PAZAR, DoRothEA confidence C]

Target: Trim62
Identifier: Q80V85
Protein name: E3 ubiquitin-protein ligase TRIM62